ecMitoYeast (mitoYeast-GEM): Biosynthesis of antibiotics (part 3 of 3)
Organism: Saccharomyces cerevisiae S288C
534 reactions and 219 genes.

369. 2-methylcitrate dehydratase (reversible) (No1) (r_0027_REVNo1)
   but-1-ene-1,2,4-tricarboxylic acid + H2O + 0.00011111 holo_prot_P49367 → homocitrate  (mitochondrion)
   Genes: LYS4

370. homoacontinate hydratase (reversible) (No2) (r_0542_REVNo2)
   0.00011111 holo_prot_P49367 + pmet_r_0542_REV → but-1-ene-1,2,4-tricarboxylic acid + H2O  (mitochondrion)
   Genes: LYS4

371. homoacontinate hydratase (No2) (r_0542No2)
   0.00011111 holo_prot_P49367 + pmet_r_0542 → homoisocitrate  (mitochondrion)
   Genes: LYS4

372. N-acteylglutamate synthase (arm) (arm_r_0761)
   acetyl-CoA + L-glutamate → pmet_r_0761  (mitochondrion)
   Genes: ARG2 or ARG7

373. N-acteylglutamate synthase (No1) (r_0761No1)
   0.0012626 holo_prot_P40360 + pmet_r_0761 → CoA + H+ + N-acetyl-L-glutamate  (mitochondrion)
   Genes: ARG2

374. acetylglutamate kinase (No1) (r_0115No1)
   ATP + N-acetyl-L-glutamate + 3.6075e-05 holo_prot_Q01217 → ADP + N-acetyl-L-gamma-glutamyl phosphate  (mitochondrion)
   Genes: ARG56

375. N-acetyl-g-glutamyl-phosphate reductase (No1) (r_0759No1)
   H+ + N-acetyl-L-gamma-glutamyl phosphate + NADPH + 3.6075e-05 holo_prot_Q01217 → 2-acetamido-5-oxopentanoate + NADP(+) + phosphate  (mitochondrion)
   Genes: ARG56

376. aldehyde dehydrogenase (acetylaldehyde, NADP) (arm) (arm_r_0175)
   acetaldehyde + H2O + NADP(+) → pmet_r_0175  (mitochondrion)
   Genes: ALD5 or ALD4

377. aldehyde dehydrogenase (acetylaldehyde, NADP) (No1) (r_0175No1)
   7.7375e-06 holo_prot_P40047 + pmet_r_0175 → acetate + 2 H+ + NADPH  (mitochondrion)
   Genes: ALD5

378. acetyl-CoA synthetase (No1) (r_0113No1)
   acetate [mitochondrion] + ATP [mitochondrion] + CoA [mitochondrion] + 4.4516e-06 holo_prot_Q01574 [mitochondrial membrane] → acetyl-CoA [mitochondrion] + AMP [mitochondrion] + diphosphate [mitochondrion]
   Genes: ACS1

379. aldehyde dehydrogenase (acetylaldehyde, NADP) (No2) (r_0175No2)
   7.7375e-06 holo_prot_P46367 + pmet_r_0175 → acetate + 2 H+ + NADPH  (mitochondrion)
   Genes: ALD4

380. aldehyde dehydrogenase (indole-3-acetaldehyde, NADP) (arm) (arm_r_0178)
   H2O + indol-3-ylacetaldehyde + NADP(+) → pmet_r_0178  (mitochondrion)
   Genes: ALD5 or ALD4

381. aldehyde dehydrogenase (indole-3-acetaldehyde, NADP) (No1) (r_0178No1)
   3.9085e-06 holo_prot_P40047 + pmet_r_0178 → 2 H+ + indole-3-acetate + NADPH  (mitochondrion)
   Genes: ALD5

382. aldehyde dehydrogenase (indole-3-acetaldehyde, NADP) (No2) (r_0178No2)
   3.9085e-06 holo_prot_P46367 + pmet_r_0178 → 2 H+ + indole-3-acetate + NADPH  (mitochondrion)
   Genes: ALD4

383. isocitrate dehydrogenase (No1) (r_2131No1)
   isocitrate + NADP(+) + 9.9206e-06 holo_prot_P21954 → 2-oxoglutarate + CO2 + NADPH  (mitochondrion)
   Genes: IDP1

384. N-acteylglutamate synthase (reversible) (arm) (arm_r_0761_REV)
   CoA + H+ + N-acetyl-L-glutamate → pmet_r_0761_REV  (mitochondrion)
   Genes: ARG2 or ARG7

385. N-acteylglutamate synthase (reversible) (No1) (r_0761_REVNo1)
   0.00035613 holo_prot_P40360 + pmet_r_0761_REV → acetyl-CoA + L-glutamate  (mitochondrion)
   Genes: ARG2

386. ornithine transacetylase (No1) (r_0818No1)
   L-glutamate + N(2)-acetyl-L-ornithine + 1.58329e-05 holo_prot_Q04728 → N-acetyl-L-glutamate + ornithine  (mitochondrion)
   Genes: ARG7

387. N-acteylglutamate synthase (reversible) (No2) (r_0761_REVNo2)
   1.3291e-05 holo_prot_Q04728 + pmet_r_0761_REV → acetyl-CoA + L-glutamate  (mitochondrion)
   Genes: ARG7

388. N-acteylglutamate synthase (No2) (r_0761No2)
   0.0012626 holo_prot_Q04728 + pmet_r_0761 → CoA + H+ + N-acetyl-L-glutamate  (mitochondrion)
   Genes: ARG7

389. cis-aconitate(3-) to isocitrate (reversible) (No1) (r_0280_REVNo1)
   isocitrate + 1.9384e-06 holo_prot_P19414 → cis-aconitate + H2O  (mitochondrion)
   Genes: ACO1

390. citrate to cis-aconitate(3-) (reversible) (No1) (r_0302_REVNo1)
   cis-aconitate + H2O + 1.9384e-06 holo_prot_P19414 → citrate  (mitochondrion)
   Genes: ACO1

391. citrate synthase (No2) (r_0300No2)
   1.9659e-06 holo_prot_P43635 + pmet_r_0300 → citrate + CoA + H+  (mitochondrion)
   Genes: CIT3

392. malate dehydrogenase (reversible) (No1) (r_0713_REVNo1)
   H+ + NADH + oxaloacetate + 1.4589e-06 holo_prot_P17505 → (S)-malate + NAD  (mitochondrion)
   Genes: MDH1

393. fumarase (reversible) (No1) (r_0451_REVNo1)
   (S)-malate + 2.6838e-07 holo_prot_P08417 → fumarate + H2O  (mitochondrion)
   Genes: FUM1

394. succinate dehydrogenase (ubiquinone-6) (reversible) (arm) (arm_r_1021_REV)
   fumarate [mitochondrion] + ubiquinol-6 [mitochondrial membrane] → pmet_r_1021_REV [mitochondrion]
   Genes: (SDH4 and SDH9 and SDH3 and SDH2) or (SDH4 and SDH3 and SDH1 and SDH2) or (SHH4 and SDH9 and SDH3 and SDH2)

395. succinate dehydrogenase (ubiquinone-6) (reversible) (No1) (r_1021_REVNo1)
   3.4897e-06 holo_prot_P21801 [mitochondrial membrane] + 3.4897e-06 holo_prot_P33421 [mitochondrial membrane] + 3.4897e-06 holo_prot_P37298 [mitochondrial membrane] + 3.4897e-06 holo_prot_P47052 [mitochondrial membrane] + pmet_r_1021_REV [mitochondrion] → succinate [mitochondrion] + ubiquinone-6 [mitochondrial membrane]
   Genes: SDH4 and SDH9 and SDH3 and SDH2

396. succinate dehydrogenase (ubiquinone-6) (reversible) (No2) (r_1021_REVNo2)
   3.4897e-06 holo_prot_P21801 [mitochondrial membrane] + 3.4897e-06 holo_prot_P33421 [mitochondrial membrane] + 3.4897e-06 holo_prot_P37298 [mitochondrial membrane] + 3.4897e-06 holo_prot_Q00711 [mitochondrial membrane] + pmet_r_1021_REV [mitochondrion] → succinate [mitochondrion] + ubiquinone-6 [mitochondrial membrane]
   Genes: SDH4 and SDH3 and SDH1 and SDH2

397. succinate dehydrogenase (ubiquinone-6) (reversible) (No3) (r_1021_REVNo3)
   3.4897e-06 holo_prot_P21801 [mitochondrial membrane] + 3.4897e-06 holo_prot_P33421 [mitochondrial membrane] + 3.4897e-06 holo_prot_P47052 [mitochondrial membrane] + 3.4897e-06 holo_prot_Q06236 [mitochondrial membrane] + pmet_r_1021_REV [mitochondrion] → succinate [mitochondrion] + ubiquinone-6 [mitochondrial membrane]
   Genes: SHH4 and SDH9 and SDH3 and SDH2

398. succinate dehydrogenase (ubiquinone-6) (No2) (r_1021No2)
   1.6633e-06 holo_prot_P21801 [mitochondrial membrane] + 1.6633e-06 holo_prot_P33421 [mitochondrial membrane] + 1.6633e-06 holo_prot_P37298 [mitochondrial membrane] + 1.6633e-06 holo_prot_Q00711 [mitochondrial membrane] + pmet_r_1021 [mitochondrion] → fumarate [mitochondrion] + ubiquinol-6 [mitochondrial membrane]
   Genes: SDH4 and SDH3 and SDH1 and SDH2

399. succinate dehydrogenase (ubiquinone-6) (No3) (r_1021No3)
   1.6633e-06 holo_prot_P21801 [mitochondrial membrane] + 1.6633e-06 holo_prot_P33421 [mitochondrial membrane] + 1.6633e-06 holo_prot_P47052 [mitochondrial membrane] + 1.6633e-06 holo_prot_Q06236 [mitochondrial membrane] + pmet_r_1021 [mitochondrion] → fumarate [mitochondrion] + ubiquinol-6 [mitochondrial membrane]
   Genes: SHH4 and SDH9 and SDH3 and SDH2

400. 3',5'-bisphosphate nucleotidase (No1) (r_0032No1)
   adenosine 3',5'-bismonophosphate + H2O + 2.5253e-05 holo_prot_P32179 → AMP + phosphate  (cytoplasm)
   Genes: MET22

401. acetolactate synthase (arm) (arm_r_0097)
   H+ + 2 pyruvate → pmet_r_0097  (mitochondrion)
   Genes: (ILV6 and ILV2) or ILV2

402. acetolactate synthase (No1) (r_0097No1)
   3.4507e-05 holo_prot_P07342 + 3.4507e-05 holo_prot_P25605 + pmet_r_0097 → 2-acetyllactic acid + CO2  (mitochondrion)
   Genes: ILV6 and ILV2

403. acetohydroxy acid isomeroreductase (No1) (r_0096No1)
   2-acetyllactic acid + H+ + NADPH + 1.51791e-05 holo_prot_P06168 → (R)-2,3-dihydroxy-3-methylbutanoate + NADP(+)  (mitochondrion)
   Genes: ILV5

404. dihydroxy-acid dehydratase (2,3-dihydroxy-3-methylbutanoate) (No1) (r_0352No1)
   (R)-2,3-dihydroxy-3-methylbutanoate + 1.1111e-05 holo_prot_P39522 → 3-methyl-2-oxobutanoate + H2O  (mitochondrion)
   Genes: ILV3

405. acetolactate synthase (No2) (r_0097No2)
   3.4507e-05 holo_prot_P07342 + pmet_r_0097 → 2-acetyllactic acid + CO2  (mitochondrion)
   Genes: ILV2

406. acetyl-CoA C-acyltransferase (palmitoyl-CoA) (No1) (r_0100No1)
   3-oxooctadecanoyl-CoA [peroxisome] + CoA [peroxisome] + 1.8769e-05 holo_prot_P27796 [cytoplasm] → acetyl-CoA [peroxisome] + palmitoyl-CoA [peroxisome]
   Genes: POT1

407. citrate synthase, peroxisomal (No1) (r_0301No1)
   acetyl-CoA [peroxisome] + H2O [peroxisome] + oxaloacetate [peroxisome] + 2.4802e-05 holo_prot_P08679 [cytoplasm] → citrate [peroxisome] + CoA [peroxisome] + H+ [peroxisome]
   Genes: CIT2

408. acetyl-CoA C-acyltransferase (tetracosanoyl-CoA) (No1) (r_0101No1)
   3-oxohexacosanoyl-CoA [peroxisome] + CoA [peroxisome] + 1.8769e-05 holo_prot_P27796 [cytoplasm] → acetyl-CoA [peroxisome] + tetracosanoyl-CoA [peroxisome]
   Genes: POT1

409. acetyl-CoA C-acyltransferase (myristoyl-CoA) (No1) (r_0102No1)
   3-oxopalmitoyl-CoA [peroxisome] + CoA [peroxisome] + 1.8769e-05 holo_prot_P27796 [cytoplasm] → acetyl-CoA [peroxisome] + myristoyl-CoA [peroxisome]
   Genes: POT1

410. acetyl-CoA C-acyltransferase (lauroyl-CoA) (No1) (r_0105No1)
   3-oxotetradecanoyl-CoA [peroxisome] + CoA [peroxisome] + 1.8769e-05 holo_prot_P27796 [cytoplasm] → acetyl-CoA [peroxisome] + lauroyl-CoA [peroxisome]
   Genes: POT1

411. acetyl-CoA C-acyltransferase (octanoyl-CoA) (No1) (r_0106No1)
   3-oxodecanoyl-CoA [peroxisome] + CoA [peroxisome] + 1.8769e-05 holo_prot_P27796 [cytoplasm] → acetyl-CoA [peroxisome] + octanoyl-CoA [peroxisome]
   Genes: POT1

412. acetyl-CoA C-acyltransferase (decanoyl-CoA) (No1) (r_0107No1)
   3-oxolauroyl-CoA [peroxisome] + CoA [peroxisome] + 1.8769e-05 holo_prot_P27796 [cytoplasm] → acetyl-CoA [peroxisome] + decanoyl-CoA [peroxisome]
   Genes: POT1

413. acetyl-CoA synthetase nuclear (No1) (r_0114No1)
   acetate [nucleus] + ATP [nucleus] + CoA [nucleus] + 4.4516e-06 holo_prot_P52910 [cytoplasm] → acetyl-CoA [nucleus] + AMP [nucleus] + diphosphate [nucleus]
   Genes: ACS2

414. homocitrate synthase (No1) (r_0543No1)
   2-oxoglutarate [nucleus] + acetyl-CoA [nucleus] + H2O [nucleus] + 0.00045021 holo_prot_P48570 [mitochondrion] → CoA [nucleus] + H+ [nucleus] + homocitrate [nucleus]
   Genes: LYS20

415. adenosine monophosphate deaminase (No1) (r_0143No1)
   AMP + H+ + H2O + 5.8492e-07 holo_prot_P15274 → ammonium + IMP  (cytoplasm)
   Genes: AMD1

416. adenylate kinase (arm) (arm_r_0148)
   AMP + ATP → pmet_r_0148  (cytoplasm)
   Genes: FAP7 or ADK1

417. adenylate kinase (No1) (r_0148No1)
   5.5556e-06 holo_prot_Q12055 + pmet_r_0148 → 2 ADP  (cytoplasm)
   Genes: FAP7

418. adenylate kinase (No2) (r_0148No2)
   5.5556e-06 holo_prot_P07170 + pmet_r_0148 → 2 ADP  (cytoplasm)
   Genes: ADK1

419. adenylate kinase (GTP) (No1) (r_0150No1)
   AMP + GTP + 2.3742e-06 holo_prot_P26364 → ADP + GDP  (mitochondrion)
   Genes: ADK2

420. mitochondrial alcohol dehydrogenase (arm) (arm_r_0165)
   acetaldehyde + H+ + NADH → pmet_r_0165  (mitochondrion)
   Genes: ADH4 or ADH3

421. mitochondrial alcohol dehydrogenase (No1) (r_0165No1)
   3.0864e-07 holo_prot_P10127 + pmet_r_0165 → ethanol + NAD  (mitochondrion)
   Genes: ADH4

422. mitochondrial alcohol dehydrogenase (No2) (r_0165No2)
   9.8155e-07 holo_prot_P07246 + pmet_r_0165 → ethanol + NAD  (mitochondrion)
   Genes: ADH3

423. aldehyde dehydrogenase (2-methylbutanol, NAD) (arm) (arm_r_0167)
   2-methylbutanal + H+ + NADH → pmet_r_0167  (mitochondrion)
   Genes: ADH4 or ADH3

424. aldehyde dehydrogenase (2-methylbutanol, NAD) (No1) (r_0167No1)
   3.0864e-07 holo_prot_P10127 + pmet_r_0167 → 2-methylbutanol + NAD  (mitochondrion)
   Genes: ADH4

425. aldehyde dehydrogenase (2-methylbutanol, NAD) (No2) (r_0167No2)
   3.1281e-05 holo_prot_P07246 + pmet_r_0167 → 2-methylbutanol + NAD  (mitochondrion)
   Genes: ADH3

426. aldehyde dehydrogenase (2-phenylethanol, NAD) (arm) (arm_r_0169)
   H+ + NADH + phenylacetaldehyde → pmet_r_0169  (cytoplasm)
   Genes: ADH5 or SFA1 or ADH1

427. aldehyde dehydrogenase (2-phenylethanol, NAD) (No1) (r_0169No1)
   3.1281e-05 holo_prot_P38113 + pmet_r_0169 → 2-phenylethanol + NAD  (cytoplasm)
   Genes: ADH5

428. aldehyde dehydrogenase (2-phenylethanol, NAD) (No2) (r_0169No2)
   8.0515e-06 holo_prot_P32771 + pmet_r_0169 → 2-phenylethanol + NAD  (cytoplasm)
   Genes: SFA1

429. aldehyde dehydrogenase (2-phenylethanol, NAD) (No3) (r_0169No3)
   3.0864e-07 holo_prot_P00330 + pmet_r_0169 → 2-phenylethanol + NAD  (cytoplasm)
   Genes: ADH1

430. aldehyde dehydrogenase (2-phenylethanol, NAD) (arm) (arm_r_0170)
   H+ + NADH + phenylacetaldehyde → pmet_r_0170  (mitochondrion)
   Genes: ADH4 or ADH3

431. aldehyde dehydrogenase (2-phenylethanol, NAD) (No1) (r_0170No1)
   3.0864e-07 holo_prot_P10127 + pmet_r_0170 → 2-phenylethanol + NAD  (mitochondrion)
   Genes: ADH4

432. aldehyde dehydrogenase (2-phenylethanol, NAD) (No2) (r_0170No2)
   3.1281e-05 holo_prot_P07246 + pmet_r_0170 → 2-phenylethanol + NAD  (mitochondrion)
   Genes: ADH3

433. aldehyde dehydrogenase (2-phenylethanol, NADP) (arm) (arm_r_0171)
   H+ + NADPH + phenylacetaldehyde → pmet_r_0171  (cytoplasm)
   Genes: ADH7 or ADH6

434. aldehyde dehydrogenase (2-phenylethanol, NADP) (No1) (r_0171No1)
   4.2735e-05 holo_prot_P25377 + pmet_r_0171 → 2-phenylethanol + NADP(+)  (cytoplasm)
   Genes: ADH7

435. aldehyde dehydrogenase (2-phenylethanol, NADP) (No2) (r_0171No2)
   3.0864e-07 holo_prot_Q04894 + pmet_r_0171 → 2-phenylethanol + NADP(+)  (cytoplasm)
   Genes: ADH6

436. aldehyde dehydrogenase (acetylaldehyde, NAD) (No1) (r_0174No1)
   acetaldehyde + H2O + NAD + 7.7375e-06 holo_prot_P46367 → acetate + 2 H+ + NADH  (mitochondrion)
   Genes: ALD4

437. aldehyde dehydrogenase (indole-3-acetaldehyde, NAD) (No1) (r_0176No1)
   H2O + indol-3-ylacetaldehyde + NAD + 3.9085e-06 holo_prot_P46367 → 2 H+ + indole-3-acetate + NADH  (mitochondrion)
   Genes: ALD4

438. aldehyde dehydrogenase (isoamyl alcohol, NAD) (arm) (arm_r_0180)
   3-methylbutanal + H+ + NADH → pmet_r_0180  (mitochondrion)
   Genes: ADH4 or ADH3

439. aldehyde dehydrogenase (isoamyl alcohol, NAD) (No1) (r_0180No1)
   3.0864e-07 holo_prot_P10127 + pmet_r_0180 → isoamylol + NAD  (mitochondrion)
   Genes: ADH4

440. aldehyde dehydrogenase (isoamyl alcohol, NAD) (No2) (r_0180No2)
   3.1281e-05 holo_prot_P07246 + pmet_r_0180 → isoamylol + NAD  (mitochondrion)
   Genes: ADH3

441. aldehyde dehydrogenase (isobutyl alcohol, NAD) (arm) (arm_r_0183)
   H+ + isobutyraldehyde + NADH → pmet_r_0183  (mitochondrion)
   Genes: ADH4 or ADH3

442. aldehyde dehydrogenase (isobutyl alcohol, NAD) (No1) (r_0183No1)
   3.0864e-07 holo_prot_P10127 + pmet_r_0183 → isobutanol + NAD  (mitochondrion)
   Genes: ADH4

443. aldehyde dehydrogenase (isobutyl alcohol, NAD) (No2) (r_0183No2)
   3.1281e-05 holo_prot_P07246 + pmet_r_0183 → isobutanol + NAD  (mitochondrion)
   Genes: ADH3

444. aldehyde dehydrogenase (tryptophol, NAD) (arm) (arm_r_0187)
   H+ + indol-3-ylacetaldehyde + NADH → pmet_r_0187  (mitochondrion)
   Genes: ADH4 or ADH3

445. aldehyde dehydrogenase (tryptophol, NAD) (No1) (r_0187No1)
   3.0864e-07 holo_prot_P10127 + pmet_r_0187 → NAD + tryptophol  (mitochondrion)
   Genes: ADH4

446. aldehyde dehydrogenase (tryptophol, NAD) (No2) (r_0187No2)
   3.1281e-05 holo_prot_P07246 + pmet_r_0187 → NAD + tryptophol  (mitochondrion)
   Genes: ADH3

447. Aminobutyraldehyde dehydrogenase (No1) (r_0201No1)
   4-aminobutanal + H2O + NAD + 3.9085e-06 holo_prot_P46367 → gamma-aminobutyrate + 2 H+ + NADH  (mitochondrion)
   Genes: ALD4

448. C-s24 sterol reductase (No1) (r_0244No1)
   ergosta-5,7,22,24(28)-tetraen-3beta-ol [endoplasmic reticulum] + H+ [endoplasmic reticulum] + NADPH [endoplasmic reticulum] + 0.00040219 holo_prot_P25340 [cytoplasm] → ergosterol [endoplasmic reticulum] + NADP(+) [endoplasmic reticulum]
   Genes: ERG4

449. catalase (No1) (r_0255No1)
   2 hydrogen peroxide + 3.268e-10 holo_prot_P06115 → 2 H2O + oxygen  (cytoplasm)
   Genes: CTT1

450. catalase (No1) (r_0256No1)
   2 hydrogen peroxide [peroxisome] + 3.268e-10 holo_prot_P15202 [cytoplasm] → 2 H2O [peroxisome] + oxygen [peroxisome]
   Genes: CTA1

451. cysteine synthase (arm) (arm_r_0312)
   hydrogen sulfide + O-acetyl-L-serine → pmet_r_0312  (cytoplasm)
   Genes: MET17 or MCY1

452. cysteine synthase (No1) (r_0312No1)
   1.1973e-06 holo_prot_P06106 + pmet_r_0312 → acetate + H+ + L-cysteine  (cytoplasm)
   Genes: MET17

453. cysteine synthase (No2) (r_0312No2)
   1.1973e-06 holo_prot_P53206 + pmet_r_0312 → acetate + H+ + L-cysteine  (cytoplasm)
   Genes: MCY1

454. formaldehyde dehydrogenase (No1) (r_0443No1)
   formaldehyde + glutathione + NAD + 0.00021701 holo_prot_P32771 → H+ + NADH + S-formylglutathione  (cytoplasm)
   Genes: SFA1

455. hexokinase (D-fructose:ATP) (arm) (arm_r_0533)
   ATP + D-fructose → pmet_r_0533  (cytoplasm)
   Genes: NGK1 or HXK1 or HXK2

456. hexokinase (D-fructose:ATP) (No1) (r_0533No1)
   4.4587e-06 holo_prot_Q06204 + pmet_r_0533 → ADP + D-fructose 6-phosphate + H+  (cytoplasm)
   Genes: NGK1

457. hexokinase (D-fructose:ATP) (No2) (r_0533No2)
   1.0138e-06 holo_prot_P04806 + pmet_r_0533 → ADP + D-fructose 6-phosphate + H+  (cytoplasm)
   Genes: HXK1

458. hexokinase (D-fructose:ATP) (No3) (r_0533No3)
   2.1924e-06 holo_prot_P04807 + pmet_r_0533 → ADP + D-fructose 6-phosphate + H+  (cytoplasm)
   Genes: HXK2

459. hexokinase (D-glucose:ATP) (arm) (arm_r_0534)
   ATP + D-glucose → pmet_r_0534  (cytoplasm)
   Genes: NGK1 or GLK1 or HXK1 or HXK2

460. hexokinase (D-glucose:ATP) (No1) (r_0534No1)
   0.00016633 holo_prot_Q06204 + pmet_r_0534 → ADP + D-glucose 6-phosphate + H+  (cytoplasm)
   Genes: NGK1

461. hexokinase (D-glucose:ATP) (No2) (r_0534No2)
   1.0138e-06 holo_prot_P17709 + pmet_r_0534 → ADP + D-glucose 6-phosphate + H+  (cytoplasm)
   Genes: GLK1

462. hexokinase (D-glucose:ATP) (No3) (r_0534No3)
   1.0138e-06 holo_prot_P04806 + pmet_r_0534 → ADP + D-glucose 6-phosphate + H+  (cytoplasm)
   Genes: HXK1

463. hexokinase (D-glucose:ATP) (No4) (r_0534No4)
   2.1924e-06 holo_prot_P04807 + pmet_r_0534 → ADP + D-glucose 6-phosphate + H+  (cytoplasm)
   Genes: HXK2

464. hexokinase (D-mannose:ATP) (arm) (arm_r_0535)
   ATP + D-mannose → pmet_r_0535  (cytoplasm)
   Genes: NGK1 or HXK1 or HXK2

465. hexokinase (D-mannose:ATP) (No1) (r_0535No1)
   4.4587e-06 holo_prot_Q06204 + pmet_r_0535 → ADP + D-mannose 6-phosphate + H+  (cytoplasm)
   Genes: NGK1

466. hexokinase (D-mannose:ATP) (No2) (r_0535No2)
   1.0138e-06 holo_prot_P04806 + pmet_r_0535 → ADP + D-mannose 6-phosphate + H+  (cytoplasm)
   Genes: HXK1

467. hexokinase (D-mannose:ATP) (No3) (r_0535No3)
   2.1924e-06 holo_prot_P04807 + pmet_r_0535 → ADP + D-mannose 6-phosphate + H+  (cytoplasm)
   Genes: HXK2

468. isocitrate dehydrogenase (NADP+), peroxisomal (No1) (r_0661No1)
   isocitrate [peroxisome] + NADP(+) [peroxisome] + 4.7646e-06 holo_prot_P53982 [cytoplasm] → 2-oxoglutarate [peroxisome] + CO2 [peroxisome] + NADPH [peroxisome]
   Genes: IDP3

469. aspartate transaminase (No1) (r_0218No1)
   2-oxoglutarate [peroxisome] + L-aspartate [peroxisome] + 8.6266e-07 holo_prot_P23542 [cytoplasm] → L-glutamate [peroxisome] + oxaloacetate [peroxisome]
   Genes: AAT2

470. tyrosine transaminase (No1) (r_1065No1)
   3-(4-hydroxyphenyl)pyruvate [peroxisome] + L-glutamate [peroxisome] + 4.1459e-07 holo_prot_P23542 [cytoplasm] → 2-oxoglutarate [peroxisome] + L-tyrosine [peroxisome]
   Genes: AAT2

471. L-erythro-4-hydroxyglutamate:2-oxoglutarate aminotransferase (No1) (r_0683No1)
   2-oxoglutarate [peroxisome] + erythro-4-hydroxy-L-glutamic acid [peroxisome] + 8.6266e-07 holo_prot_P23542 [cytoplasm] → 4-hydroxy-2-oxoglutarate [peroxisome] + L-glutamate [peroxisome]
   Genes: AAT2

472. aspartate transaminase (reversible) (No1) (r_0218_REVNo1)
   L-glutamate [peroxisome] + oxaloacetate [peroxisome] + 4.8393e-07 holo_prot_P23542 [cytoplasm] → 2-oxoglutarate [peroxisome] + L-aspartate [peroxisome]
   Genes: AAT2

473. malate dehydrogenase, peroxisomal (reversible) (No1) (r_0715_REVNo1)
   H+ [peroxisome] + NADH [peroxisome] + oxaloacetate [peroxisome] + 3.2413e-08 holo_prot_P32419 [cytoplasm] → (S)-malate [peroxisome] + NAD [peroxisome]
   Genes: MDH3

474. malate dehydrogenase, peroxisomal (No1) (r_0715No1)
   (S)-malate [peroxisome] + NAD [peroxisome] + 1.5432e-05 holo_prot_P32419 [cytoplasm] → H+ [peroxisome] + NADH [peroxisome] + oxaloacetate [peroxisome]
   Genes: MDH3

475. L-allo-threonine aldolase (No1) (r_0675No1)
   L-allothreonine + 6.4599e-06 holo_prot_P37303 → acetaldehyde + L-glycine  (cytoplasm)
   Genes: GLY1

476. L-hydroxyproline reductase (NADP) (No1) (r_0687No1)
   1-pyrroline-3-hydroxy-5-carboxylic acid + 2 H+ + NADPH + 4.0026e-07 holo_prot_P32263 → L-proline + NADP(+)  (cytoplasm)
   Genes: PRO3

477. L-threonine deaminase (No1) (r_0692No1)
   L-threonine + 2.6455e-05 holo_prot_P25379 → 2-oxobutanoate + ammonium  (cytoplasm)
   Genes: CHA1

478. L-threonine deaminase (arm) (arm_r_0693)
   L-threonine → pmet_r_0693  (mitochondrion)
   Genes: ILV1 or CHA1

479. L-threonine deaminase (No1) (r_0693No1)
   9.6787e-07 holo_prot_P00927 + pmet_r_0693 → 2-oxobutanoate + ammonium  (mitochondrion)
   Genes: ILV1

480. 2-aceto-2-hydroxybutanoate synthase (arm) (arm_r_0016)
   2-oxobutanoate + H+ + pyruvate → pmet_r_0016  (mitochondrion)
   Genes: (ILV6 and ILV2) or ILV2

481. 2-aceto-2-hydroxybutanoate synthase (No1) (r_0016No1)
   1.7253e-05 holo_prot_P07342 + 1.7253e-05 holo_prot_P25605 + pmet_r_0016 → (S)-2-acetyl-2-hydroxybutanoate + CO2  (mitochondrion)
   Genes: ILV6 and ILV2

482. ketol-acid reductoisomerase (2-aceto-2-hydroxybutanoate) (No1) (r_0669No1)
   (S)-2-acetyl-2-hydroxybutanoate + H+ + NADPH + 0.00028345 holo_prot_P06168 → (2R,3R)-2,3-dihydroxy-3-methylpentanoate + NADP(+)  (mitochondrion)
   Genes: ILV5

483. dihydroxy-acid dehydratase (2,3-dihydroxy-3-methylpentanoate) (No1) (r_0353No1)
   (2R,3R)-2,3-dihydroxy-3-methylpentanoate + 1.1111e-05 holo_prot_P39522 → (S)-3-methyl-2-oxopentanoate + H2O  (mitochondrion)
   Genes: ILV3

484. 2-aceto-2-hydroxybutanoate synthase (No2) (r_0016No2)
   1.7253e-05 holo_prot_P07342 + pmet_r_0016 → (S)-2-acetyl-2-hydroxybutanoate + CO2  (mitochondrion)
   Genes: ILV2

485. L-threonine deaminase (No2) (r_0693No2)
   2.6455e-05 holo_prot_P25379 + pmet_r_0693 → 2-oxobutanoate + ammonium  (mitochondrion)
   Genes: CHA1

486. lanosterol synthase (No1) (r_0698No1)
   (S)-2,3-epoxysqualene + 0.14343 holo_prot_P38604 → lanosterol  (cytoplasm)
   Genes: ERG7

487. cytochrome P450 lanosterol 14-alpha-demethylase (NADP) (No1) (r_0317No1)
   2 H+ + lanosterol + 3 NADPH + 3 oxygen + 8.1699e-05 holo_prot_P10614 + 8.1699e-05 holo_prot_P16603 → 4,4-dimethyl-5alpha-cholesta-8,14,24-trien-3beta-ol + formate + 4 H2O + 3 NADP(+)  (cytoplasm)
   Genes: ERG11 and NCP1

488. C-14 sterol reductase (No1) (r_0231No1)
   4,4-dimethyl-5alpha-cholesta-8,14,24-trien-3beta-ol + H+ + NADPH + 0.00429 holo_prot_P32462 → 14-demethyllanosterol + NADP(+)  (cytoplasm)
   Genes: ERG24

489. C-4 sterol methyl oxidase (4,4-dimethylzymosterol) (No1) (r_0241No1)
   14-demethyllanosterol + 3 H+ + 3 NADPH + 3 oxygen + 0.00066667 holo_prot_P53045 → 4beta-methylzymosterol-4alpha-carboxylic acid + 4 H2O + 3 NADP(+)  (cytoplasm)
   Genes: ERG25

490. C-3 sterol dehydrogenase (4-methylzymosterol) (No1) (r_0235No1)
   4beta-methylzymosterol-4alpha-carboxylic acid + NAD + 2.3304e-08 holo_prot_P53199 → 3-dehydro-4-methylzymosterol + CO2 + H+ + NADH  (cytoplasm)
   Genes: ERG26

491. C-3 sterol keto reductase (4-methylzymosterol) (No1) (r_0236No1)
   3-dehydro-4-methylzymosterol + H+ + NADPH + 0.00038052 holo_prot_Q12452 → 4alpha-methylzymosterol + NADP(+)  (cytoplasm)
   Genes: ERG27

492. C-4 methyl sterol oxidase (No1) (r_0238No1)
   4alpha-methylzymosterol + H+ + NADPH + oxygen + 0.00022222 holo_prot_P53045 → H2O + NADP(+) + zymosterol intermediate 1a  (cytoplasm)
   Genes: ERG25

493. C-4 methyl sterol oxidase (No1) (r_0239No1)
   H+ + NADPH + oxygen + zymosterol intermediate 1a + 0.00022222 holo_prot_P53045 → 2 H2O + NADP(+) + zymosterol intermediate 1b  (cytoplasm)
   Genes: ERG25

494. C-4 methyl sterol oxidase (No1) (r_0240No1)
   H+ + NADPH + oxygen + zymosterol intermediate 1b + 0.00022222 holo_prot_P53045 → H2O + NADP(+) + zymosterol intermediate 1c  (cytoplasm)
   Genes: ERG25

495. nucleoside diphosphate kinase (No1) (r_0796No1)
   ATP + dADP + 1.0522e-06 holo_prot_P36010 → ADP + dATP  (cytoplasm)
   Genes: YNK1

496. nucleoside diphosphate kinase (No1) (r_0797No1)
   ATP + dCDP + 1.0522e-06 holo_prot_P36010 → ADP + dCTP  (cytoplasm)
   Genes: YNK1

497. nucleoside diphosphate kinase (No1) (r_0798No1)
   ATP + dGDP + 1.0522e-06 holo_prot_P36010 → ADP + dGTP  (cytoplasm)
   Genes: YNK1

498. nucleoside diphosphate kinase (No1) (r_0799No1)
   ATP + dTDP + 2.0886e-05 holo_prot_P36010 → ADP + dTTP  (cytoplasm)
   Genes: YNK1

499. nucleoside diphosphate kinase (No1) (r_0800No1)
   ATP + GDP + 1.0522e-06 holo_prot_P36010 → ADP + GTP  (cytoplasm)
   Genes: YNK1

500. nucleoside diphosphate kinase (No1) (r_0801No1)
   ATP + IDP + 1.0522e-06 holo_prot_P36010 → ADP + ITP  (cytoplasm)
   Genes: YNK1

501. nucleoside-diphosphate kinase (ATP:UDP) (No1) (r_0811No1)
   ATP + UDP + 1.0522e-06 holo_prot_P36010 → ADP + UTP  (cytoplasm)
   Genes: YNK1

502. pyrroline-5-carboxylate reductase (No1) (r_0957No1)
   1-pyrroline-5-carboxylate + 2 H+ + NADPH + 4.0026e-07 holo_prot_P32263 → L-proline + NADP(+)  (cytoplasm)
   Genes: PRO3

503. pyruvate dehydrogenase (No1) (r_0961No1)
   CoA + NAD + pyruvate + 3.9739e-06 holo_prot_P12695 + 3.9739e-06 holo_prot_P09624 + 3.9739e-06 holo_prot_P16387 + 3.9739e-06 holo_prot_P16451 + 3.9739e-06 holo_prot_P32473 → acetyl-CoA + CO2 + NADH  (mitochondrion)
   Genes: PDB1 and PDA1 and LPD1 and PDX1 and LAT1

504. squalene epoxidase (NAD) (No1) (r_1010No1)
   H+ [endoplasmic reticulum] + NADH [endoplasmic reticulum] + oxygen [endoplasmic reticulum] + squalene [endoplasmic reticulum] + 0.003655 holo_prot_P32476 [cytoplasm] → (S)-2,3-epoxysqualene [endoplasmic reticulum] + H2O [endoplasmic reticulum] + NAD [endoplasmic reticulum]
   Genes: ERG1

505. squalene epoxidase (NADP) (No1) (r_1011No1)
   H+ [endoplasmic reticulum] + NADPH [endoplasmic reticulum] + oxygen [endoplasmic reticulum] + squalene [endoplasmic reticulum] + 0.003655 holo_prot_P32476 [cytoplasm] → (S)-2,3-epoxysqualene [endoplasmic reticulum] + H2O [endoplasmic reticulum] + NADP(+) [endoplasmic reticulum]
   Genes: ERG1

506. sulfate adenylyltransferase (No1) (r_1025No1)
   ATP + H+ + sulphate + 1.1384e-05 holo_prot_P08536 → 5'-adenylyl sulfate + diphosphate  (cytoplasm)
   Genes: MET3

507. tetrahydrofolate aminomethyltransferase (No1) (r_1030No1)
   5,10-methenyl-THF + H2O + 1.6898e-07 holo_prot_P39726 + 1.6898e-07 holo_prot_P09624 + 1.6898e-07 holo_prot_P48015 + 1.6898e-07 holo_prot_P49095 → 5-formyltetrahydrofolic acid + H+  (mitochondrion)
   Genes: GCV3 and GCV1 and LPD1 and GCV2

508. threonine aldolase (No1) (r_1040No1)
   L-threonine + 6.4599e-06 holo_prot_P37303 → acetaldehyde + L-glycine  (cytoplasm)
   Genes: GLY1

509. 3-oxoacyl-ACP reductase (3-hydroxybutanoyl-ACP) (No1) (r_2145No1)
   H+ + NADPH + acetoacetyl-ACP + 2.3641e-06 holo_prot_P35731 → NADP(+) + 3-hydroxybutanoyl-ACP  (mitochondrion)
   Genes: OAR1

510. 3-oxoacyl-ACP reductase (3-hydroxyhexanoyl-ACP) (No1) (r_2146No1)
   H+ + NADPH + 3-oxo-hexanoyl-ACP + 2.3641e-06 holo_prot_P35731 → NADP(+) + 3-hydroxyhexanoyl-ACP  (mitochondrion)
   Genes: OAR1

511. 3-oxoacyl-ACP reductase (3-hydroxyoctanoyl-ACP) (No1) (r_2147No1)
   H+ + NADPH + 3-oxo-octanoyl-ACP + 2.3641e-06 holo_prot_P35731 → NADP(+) + 3-hydroxyoctanoyl-ACP  (mitochondrion)
   Genes: OAR1

512. acetyl-CoA C-acyltransferase (acetyl-CoA) (No1) (r_2283No1)
   CoA [peroxisome] + acetoacetyl-CoA [peroxisome] + 1.8769e-05 holo_prot_P27796 [cytoplasm] → 2 acetyl-CoA [peroxisome]
   Genes: POT1

513. acetyl-CoA C-acyltransferase (butanoyl-CoA) (No1) (r_2284No1)
   CoA [peroxisome] + 3-oxohexanoyl-CoA [peroxisome] + 1.8769e-05 holo_prot_P27796 [cytoplasm] → acetyl-CoA [peroxisome] + butanoyl-CoA [peroxisome]
   Genes: POT1

514. acetyl-CoA C-acyltransferase (hexanoyl-CoA) (No1) (r_2285No1)
   CoA [peroxisome] + 3-oxooctanoyl-CoA [peroxisome] + 1.8769e-05 holo_prot_P27796 [cytoplasm] → acetyl-CoA [peroxisome] + hexanoyl-CoA [peroxisome]
   Genes: POT1

515. acetyl-CoA C-acyltransferase (stearoyl-CoA) (No1) (r_2286No1)
   CoA [peroxisome] + 3-oxoicosanoyl-CoA [peroxisome] + 1.8769e-05 holo_prot_P27796 [cytoplasm] → acetyl-CoA [peroxisome] + stearoyl-CoA [peroxisome]
   Genes: POT1

516. acetyl-CoA C-acyltransferase (icosanoyl-CoA) (No1) (r_2287No1)
   CoA [peroxisome] + 3-oxodocosanoyl-CoA [peroxisome] + 1.8769e-05 holo_prot_P27796 [cytoplasm] → acetyl-CoA [peroxisome] + icosanoyl-CoA [peroxisome]
   Genes: POT1

517. acetyl-CoA C-acyltransferase (docosanoyl-CoA) (No1) (r_2288No1)
   CoA [peroxisome] + 3-oxotetracosanoyl-CoA [peroxisome] + 1.8769e-05 holo_prot_P27796 [cytoplasm] → acetyl-CoA [peroxisome] + docosanoyl-CoA [peroxisome]
   Genes: POT1

518. acetyl-CoA C-acyltransferase (cis-tetradec-7-enoyl-CoA) (No1) (r_2289No1)
   CoA [peroxisome] + 3-oxo-cis-hexadec-9-enoyl-CoA [peroxisome] + 1.8769e-05 holo_prot_P27796 [cytoplasm] → acetyl-CoA [peroxisome] + cis-tetradec-7-enoyl-CoA [peroxisome]
   Genes: POT1

519. acetyl-CoA C-acyltransferase (cis-dodec-5-enoyl-CoA) (No1) (r_2290No1)
   CoA [peroxisome] + 3-oxo-cis-tetradec-7-enoyl-CoA [peroxisome] + 1.8769e-05 holo_prot_P27796 [cytoplasm] → acetyl-CoA [peroxisome] + cis-dodec-5-enoyl-CoA [peroxisome]
   Genes: POT1

520. acetyl-CoA C-acyltransferase (cis-dec-3-enoyl-CoA) (No1) (r_2291No1)
   CoA [peroxisome] + 3-oxo-cis-dodec-5-enoyl-CoA [peroxisome] + 1.8769e-05 holo_prot_P27796 [cytoplasm] → acetyl-CoA [peroxisome] + cis-dec-3-enoyl-CoA [peroxisome]
   Genes: POT1

521. acetyl-CoA C-acyltransferase (cis-hexadec-7-enoyl-CoA) (No1) (r_2292No1)
   CoA [peroxisome] + 3-oxo-cis-octadec-9-enoyl-CoA [peroxisome] + 1.8769e-05 holo_prot_P27796 [cytoplasm] → acetyl-CoA [peroxisome] + cis-hexadec-7-enoyl-CoA [peroxisome]
   Genes: POT1

522. acetyl-CoA C-acyltransferase (cis-tetradec-5-enoyl-CoA) (No1) (r_2293No1)
   CoA [peroxisome] + 3-oxo-cis-hexadec-7-enoyl-CoA [peroxisome] + 1.8769e-05 holo_prot_P27796 [cytoplasm] → acetyl-CoA [peroxisome] + cis-tetradec-5-enoyl-CoA [peroxisome]
   Genes: POT1

523. acetyl-CoA C-acyltransferase (cis-dodec-3-enoyl-CoA) (No1) (r_2294No1)
   CoA [peroxisome] + 3-oxo-cis-tetradec-5-enoyl-CoA [peroxisome] + 1.8769e-05 holo_prot_P27796 [cytoplasm] → acetyl-CoA [peroxisome] + cis-dodec-3-enoyl-CoA [peroxisome]
   Genes: POT1

524. adenylate kinase (GTP) (reversible) (No1) (r_0150_REVNo1)
   ADP + GDP + 2.3742e-06 holo_prot_P26364 → AMP + GTP  (mitochondrion)
   Genes: ADK2

525. CAAX farnesyltransferase (No1) (r_0249No1)
   4-hydroxybenzoate + nonaprenyl diphosphate + 0.00021359 holo_prot_P22007 + 0.00021359 holo_prot_P29703 → diphosphate + 2 H+ + nonaprenyl 4-hydroxybenzoate  (cytoplasm)
   Genes: RAM1 and RAM2

526. CAAX farnesyltransferase (reversible) (No1) (r_0249_REVNo1)
   diphosphate + 2 H+ + nonaprenyl 4-hydroxybenzoate + 0.00021359 holo_prot_P22007 + 0.00021359 holo_prot_P29703 → 4-hydroxybenzoate + nonaprenyl diphosphate  (cytoplasm)
   Genes: RAM1 and RAM2

527. itaconate-CoA ligase (ADP-forming) (No1) (r_0668No1)
   ATP + CoA + itaconate + 4.7241e-06 holo_prot_P53312 + 4.7241e-06 holo_prot_P53598 → ADP + itaconyl-CoA + phosphate  (mitochondrion)
   Genes: LSC2 and LSC1

528. itaconate-CoA ligase (ADP-forming) (reversible) (No1) (r_0668_REVNo1)
   ADP + itaconyl-CoA + phosphate + 1.2626e-05 holo_prot_P53312 + 1.2626e-05 holo_prot_P53598 → ATP + CoA + itaconate  (mitochondrion)
   Genes: LSC2 and LSC1

529. malonyl-CoA-ACP transacylase (No1) (r_0721No1)
   malonyl-CoA + ACP1 + 2.7778e-06 holo_prot_P32463 + 2.7778e-06 holo_prot_Q12283 → carboxyacetyl-ACP + CoA  (mitochondrion)
   Genes: ACP1 and MCT1

530. malonyl-CoA-ACP transacylase (reversible) (No1) (r_0721_REVNo1)
   carboxyacetyl-ACP + CoA + 0.00023148 holo_prot_P32463 + 0.00023148 holo_prot_Q12283 → malonyl-CoA + ACP1  (mitochondrion)
   Genes: ACP1 and MCT1

531. nucleoside diphosphate kinase (No1) (r_0802No1)
   ATP + dIDP + 1.0522e-06 holo_prot_P36010 → ADP + dITP  (cytoplasm)
   Genes: YNK1

532. nucleoside diphosphate kinase (reversible) (No1) (r_0802_REVNo1)
   ADP + dITP + 2.0886e-05 holo_prot_P36010 → ATP + dIDP  (cytoplasm)
   Genes: YNK1

533. nucleoside diphosphate kinase (No1) (r_0803No1)
   ATP + dUDP + 1.0522e-06 holo_prot_P36010 → ADP + dUTP  (cytoplasm)
   Genes: YNK1

534. nucleoside diphosphate kinase (reversible) (No1) (r_0803_REVNo1)
   ADP + dUTP + 2.0886e-05 holo_prot_P36010 → ATP + dUDP  (cytoplasm)
   Genes: YNK1